Pathway: Fructose and mannose metabolism - Brucella abortus 2308
KEGG pathway bmf00051
Organism: Brucella abortus 2308 (Prokaryotes > Bacteria > Alphaproteobacteria > Brucella)
Genes are placed on KEGG's reference pathway by orthology. The organism may not use every step.
Class: Metabolism > Carbohydrate metabolism

[GDP-Man biosynthesis, Fru-6P => GDP-Man (module M01000, complete in this genome)]
1) D-Fructose 6-phosphate <=> D-Mannose 6-phosphate. D-Mannose 6-phosphate <=> D-Fructose 6-phosphate (R00772, EC 5.3.1.8). Catalysed by mannose-1-phosphate guanylyltransferase / mannose-6-phosphate isomerase: BAB2_0856.
2) D-Mannose 6-phosphate <=> D-Mannose 1-phosphate (R01818, EC 5.4.2.8). Catalysed by phosphomannomutase: BAB2_0855, BAB1_0560.
3) D-Mannose 1-phosphate => GDP-mannose. GTP + D-Mannose 1-phosphate <=> Diphosphate + GDP-mannose (R00885, EC 2.7.7.13). Catalysed by mannose-1-phosphate guanylyltransferase: BAB1_0561; mannose-1-phosphate guanylyltransferase / mannose-6-phosphate isomerase: BAB2_0856.

[Further reactions]
GDP-mannose => GDP-4-dehydro-6-deoxy-D-mannose. GDP-mannose <=> GDP-4-dehydro-6-deoxy-D-mannose + H2O (R00888, EC 4.2.1.47). Catalysed by GDPmannose 4,6-dehydratase: gmd (BAB1_0545).
D-Fructose => D-Fructose 6-phosphate. ATP + D-Fructose <=> ADP + D-Fructose 6-phosphate (R00760, EC 2.7.1.4). Catalysed by fructokinase: cscK (BAB1_0112).
D-Fructose 1,6-bisphosphate => D-Fructose 6-phosphate. D-Fructose 1,6-bisphosphate + H2O <=> D-Fructose 6-phosphate + Orthophosphate (R00762, EC 3.1.3.11). Catalysed by fructose-1,6-bisphosphatase I: BAB2_0364; fructose-1,6-bisphosphatase II / sedoheptulose-1,7-bisphosphatase: glpX (BAB1_1292).
D-Fructose 1,6-bisphosphate <=> D-Glyceraldehyde 3-phosphate. D-Fructose 1,6-bisphosphate <=> Glycerone phosphate + D-Glyceraldehyde 3-phosphate (R01068, EC 4.1.2.13). Catalysed by fructose-bisphosphate aldolase, class II: fbaA (BAB2_0365).
D-Glyceraldehyde 3-phosphate <=> Glycerone phosphate (R01015, EC 5.3.1.1). Catalysed by triosephosphate isomerase (TIM): tpiA-1 (BAB1_1161).
D-Fructose 1-phosphate <=> Glycerone phosphate + D-Glyceraldehyde (R02568, EC 4.1.2.13). Catalysed by fructose-bisphosphate aldolase, class II: fbaA.
D-Mannose => D-Mannose 6-phosphate. Protein N(pi)-phospho-L-histidine + D-Mannose <=> Protein histidine + D-Mannose 6-phosphate (R02630, EC 2.7.1.191). Catalysed by mannose PTS system EIIA component: BAB1_2096.
alpha-D-Glucose <=> D-Fructose (R00878, EC 5.3.1.5). Catalysed by xylose isomerase: BAB1_0570.
L-Fuculose 1-phosphate => (S)-Lactaldehyde + Glycerone phosphate. L-Fuculose 1-phosphate <=> Glycerone phosphate + (S)-Lactaldehyde (R02262, EC 4.1.2.17). Catalysed by L-fuculose-phosphate aldolase: BAB2_1068.
L-Fuconate => 2-Dehydro-3-deoxy-L-fuconate. L-Fuconate <=> 2-Dehydro-3-deoxy-L-fuconate + H2O (R03688, EC 4.2.1.68). Catalysed by L-fuconate dehydratase: BAB1_0248.
2-Dehydro-3-deoxy-L-fuconate => 2,4-Diketo-3-deoxy-L-fuconate. 2-Dehydro-3-deoxy-L-fuconate + NAD+ <=> 2,4-Diketo-3-deoxy-L-fuconate + NADH + H+ (R10690, EC 1.1.1.434). Catalysed by 2-dehydro-3-deoxy-L-fuconate 4-dehydrogenase: BAB1_0246.
D-Mannitol 1-phosphate <=> Mannitol. D-Mannitol 1-phosphate + H2O <=> Mannitol + Orthophosphate (R02167, EC 3.1.3.22). Catalysed by mannitol-1-/sugar-/sorbitol-6-phosphatase: BAB1_0880.

[Modules complete in this genome]
GDP-Man biosynthesis, Fru-6P => GDP-Man (M01000)
